NAD metabolism in Geobacillus vulcani PSS1
Subsystem of AGORA2 Geobacillus vulcani PSS1, a genome-scale metabolic model of Geobacillus vulcani PSS1, version 2.01. It holds 16 reactions and 16 genes.
Reactions are grouped by the subsystem they have in other AGORA2 strains.

- L-aspartate + H2O + O2 → Hydrogen peroxide + Ammonium + Oxaloacetate in the cytoplasm. L-aspartate oxidase (EC 1.4.3.16), encoded by g.241237.CDS.2741.
- L-aspartate + O2 → Hydrogen peroxide + H+ + Iminoaspartate in the cytoplasm. L-aspartate oxidase (EC 1.4.3.16), encoded by g.241237.CDS.2741.
- Dihydroxyacetone phosphate + Iminoaspartate → 2 H2O + phosphate + quinolinate(2-) in the cytoplasm. quinolinate synthase (EC 4.1.99.-), encoded by g.241237.CDS.2451.
- 2 H+ + 5-Phospho-alpha-D-ribose 1-diphosphate + quinolinate(2-) → CO2 + Nicotinate D-ribonucleotide + Diphosphate in the cytoplasm. Nicotinate-Nucleotide Diphosphorylase (Carboxylating) (EC 2.4.2.19), encoded by g.241237.CDS.2163 or g.241237.CDS.2969.
- ATP + H+ + Nicotinate D-ribonucleotide → Deamino-NAD+ + Diphosphate in the cytoplasm. Nicotinate-Nucleotide Adenylyltransferase (EC 2.7.7.1, 2.7.7.18), encoded by g.241237.CDS.2074 or g.241237.CDS.666 or g.241237.CDS.2074.
- ATP + Deamino-NAD+ + Ammonium → AMP + H+ + NAD+ + Diphosphate in the cytoplasm. NAD synthase (nh3) (EC 6.3.1.5, 6.3.5.1), encoded by g.241237.CDS.2183.
- 5,6-Dimethylbenzimidazole + Nicotinate D-ribonucleotide → N1-(5-Phospho-alpha-D-ribosyl)-5,6-dimethylbenzimidazole + H+ + Nicotinate in the cytoplasm. Nicotinate-nucleotide dimethylbenzimidazole phosphoribosyltransferase (EC 2.4.2.21), encoded by g.241237.CDS.2127.
- H+ + Nicotinate + 5-Phospho-alpha-D-ribose 1-diphosphate → Nicotinate D-ribonucleotide + Diphosphate in the cytoplasm. NAPRTase (EC 2.4.2.11), encoded by g.241237.CDS.2652.
- H2O + Nicotinate D-ribonucleotide → Nicotinate D-ribonucleoside + phosphate in the cytoplasm. Nicotinate D-Ribonucleotide Phosphohydrolase (EC 3.1.3.-, 3.1.3.5), encoded by g.241237.CDS.2592.
- H+ + Nicotinate + alpha-D-Ribose 1-phosphate ⇌ Nicotinate D-ribonucleoside + phosphate in the cytoplasm. nucleotide phosphatase (EC 2.4.2.1), encoded by g.241237.CDS.3085 or g.241237.CDS.2872.
- ATP + NAD+ → ADP + H+ + NADP+ in the cytoplasm. NAD Kinase (EC 2.7.1.23), encoded by g.241237.CDS.1217 or g.241237.CDS.759.
- dTTP + NAD+ → dTDP + H+ + NADP+ in the cytoplasm. NAD kinase (dTTP) (EC 2.7.1.23), encoded by g.241237.CDS.759 or g.241237.CDS.1217.
- ATP + H+ + NMN → NAD+ + Diphosphate in the cytoplasm. nicotinamide-nucleotide adenylyltransferase (EC 2.7.7.1, 2.7.7.18), encoded by g.241237.CDS.666 or g.241237.CDS.2074.
- ADP + H+ + NMN → ATP + N-Ribosylnicotinamide in the cytoplasm. NMN phosphatase (EC 3.1.3.2), encoded by g.241237.CDS.2991.
- phosphate + N-Ribosylnicotinamide ⇌ H+ + Nicotinamide + alpha-D-Ribose 1-phosphate in the cytoplasm. Purine-Nucleoside Phosphorylase (EC 2.4.2.-, 2.4.2.1), encoded by g.241237.CDS.3085 or g.241237.CDS.2872.
- H2O + Nicotinamide → Nicotinate + Ammonium in the cytoplasm. nicotinamidase (EC 3.5.1.19), encoded by g.241237.CDS.2492.